Organism: Canis lupus familiaris
Source: Rat Genome Database Pathway Ontology annotations
Evidence codes: ISO sequence orthology

Genes annotated directly: ISO from SMPDB (4):
VKORC1, F2, GGCX, NQO1

Pathway: vitamin K metabolic pathway
Those metabolic reactions involving vitamin K - a fat-soluble vitamin which represents a group of related compounds. The K1 form is found in plants; other forms are synthesized by bacteria, including species present in the microflora of the human gut. Vitamin K is an essential cofactor in the modification reaction of vitamin K-dependent proteins.
Identifier: PW:0001016
Parent terms: is a fat-soluble vitamin metabolic pathway
Child terms with annotated genes: vitamin K cycle pathway (2)
